Pyridoxal 5'-phosphate salvage in Vibrio navarrensis

Class: Cofactor metabolism. Proteins placed by automatic annotation (unreviewed entries).

Sub-pathway: pyridoxal 5'-phosphate from pyridoxine 5'-phosphate
Step 1 of 1: pyridoxal 5'-phosphate synthase (EC 1.4.3.5). Genes: pdxH (EA26_08405, A0A099LV86)
  pyridoxine 5'-phosphate + O2 = pyridoxal 5'-phosphate + H2O2 [RHEA:15149]
  pyridoxamine 5'-phosphate + O2 + H2O = pyridoxal 5'-phosphate + H2O2 + NH4(+) [RHEA:15817]
